One subsystem of AGORA2 Clostridiales incertae sedis nov ERR2221176, a genome-scale metabolic model of Clostridiales incertae sedis nov ERR2221176, version 2.01: 11 reactions and 13 genes.

reaction | equation | compartment | EC | gene rule | PMID
ATP phosphoribosyltransferase | ATP + 5-Phospho-alpha-D-ribose 1-diphosphate -> Diphosphate + 1-(5-Phosphoribosyl)-ATP | cytosol | 2.4.2.17 | Clostridiales_incertae_sedis_nov_ERR2221176.RAST.CDS.272 or (Clostridiales_incertae_sedis_nov_ERR2221176.RAST.CDS.272 or Clostridiales_incertae_sedis_nov_ERR2221176.RAST.CDS.271) | -
phosphoribosyl-ATP pyrophosphatase | H2O + 1-(5-Phosphoribosyl)-ATP -> H+ + Diphosphate + 1-(5-Phosphoribosyl)-AMP | cytosol | 3.6.1.31 | Clostridiales_incertae_sedis_nov_ERR2221176.RAST.CDS.264 | -
phosphoribosyl-AMP cyclohydrolase | H2O + 1-(5-Phosphoribosyl)-AMP -> 1-(5-Phosphoribosyl)-5-[(5-phosphoribosylamino)methylideneamino]imidazole-4-carboxamide | cytosol | 3.5.4.19 | Clostridiales_incertae_sedis_nov_ERR2221176.RAST.CDS.264 | -
1-(5-phosphoribosyl)-5-[(5-phosphoribosylamino)methylideneamino)imidazole-4-carboxamide isomerase | 1-(5-Phosphoribosyl)-5-[(5-phosphoribosylamino)methylideneamino]imidazole-4-carboxamide <-> 5-[(5-phospho-1-deoxyribulos-1-ylamino)methylideneamino]-1-(5-phosphoribosyl)imidazole-4-carboxamide | cytosol | 5.3.1.16 | Clostridiales_incertae_sedis_nov_ERR2221176.RAST.CDS.266 | -
Imidazole-glycerol-3-phosphate synthase | L-glutamine + 5-[(5-phospho-1-deoxyribulos-1-ylamino)methylideneamino]-1-(5-phosphoribosyl)imidazole-4-carboxamide -> 5-Amino-1-(5-Phospho-D-ribosyl)imidazole-4-carboxamide + D-erythro-1-(Imidazol-4-yl)glycerol 3-phosphate + L-glutamate + H+ | cytosol | 2.4.2.- | Clostridiales_incertae_sedis_nov_ERR2221176.RAST.CDS.265 or Clostridiales_incertae_sedis_nov_ERR2221176.RAST.CDS.267 | -
imidazoleglycerol-phosphate dehydratase | D-erythro-1-(Imidazol-4-yl)glycerol 3-phosphate -> H2O + 3-(Imidazol-4-yl)-2-oxopropyl phosphate | cytosol | 4.2.1.19 | Clostridiales_incertae_sedis_nov_ERR2221176.RAST.CDS.268 | -
Histidinol-phosphate aminotransferase (EC 2.6.1.9) | 2-Oxoglutarate + L-Histidinol phosphate <-> L-glutamate + 3-(Imidazol-4-yl)-2-oxopropyl phosphate | cytosol | 2.6.1.9 | Clostridiales_incertae_sedis_nov_ERR2221176.RAST.CDS.269 | -
histidinol-phosphatase | H2O + L-Histidinol phosphate -> L-Histidinol + phosphate | cytosol | 3.1.3.15 | Clostridiales_incertae_sedis_nov_ERR2221176.RAST.CDS.263 | -
L-histidinol:NAD+ oxidoreductase | L-Histidinol + NAD+ <-> H+ + L-Histidinal + NADH | cytosol | - | Clostridiales_incertae_sedis_nov_ERR2221176.RAST.CDS.270 | -
L-histidinal:NAD+ oxidoreductase | H2O + L-Histidinal + NAD+ -> 2 H+ + L-histidine + NADH | cytosol | - | Clostridiales_incertae_sedis_nov_ERR2221176.RAST.CDS.270 | -
Imidazole Acetaldeyde Dehydrogenase | H2O + imidazole-4-acetaldehyde + NAD+ -> 2 H+ + imidazol-4-ylacetate + NADH | cytosol | 1.2.1.3 | Clostridiales_incertae_sedis_nov_ERR2221176.RAST.CDS.2924 or Clostridiales_incertae_sedis_nov_ERR2221176.RAST.CDS.471 or Clostridiales_incertae_sedis_nov_ERR2221176.RAST.CDS.2871 | -

Subsystem: Histidine metabolism